Menaquinone biosynthesis in Marinobacterium marinum

Class: Quinol/quinone metabolism. Proteins placed by automatic annotation (unreviewed entries).

Sub-pathway: menaquinol from 1,4-dihydroxy-2-naphthoate
Step 2 of 2: demethylmenaquinone methyltransferase (EC 2.1.1.163); 2-methoxy-6-polyprenyl-1,4-benzoquinol methylase (EC 2.1.1.201). Genes: ubiE (H1S06_13255, A0A7W1WZX0)
  a 2-demethylmenaquinol + S-adenosyl-L-methionine = a menaquinol + S-adenosyl-L-homocysteine + H(+) [RHEA:42640]
  a 2-methoxy-6-(all-trans-polyprenyl)benzene-1,4-diol + S-adenosyl-L-methionine = a 5-methoxy-2-methyl-3-(all-trans-polyprenyl)benzene-1,4-diol + S-adenosyl-L-homocysteine + H(+) [RHEA:28286]

Not placed at a step:
Other members. Genes: H1S06_12040 (A0A7W1WZR2)
